A KEGG organism pathway
Organism: Prionailurus viverrinus (fishing cat) (Eukaryotes > Animals > Mammals > Carnivora) (part 1 of 2)
The steps and any description are KEGG's general ones. This genome's genes are matched to them by orthology.

Genes
125155221: LOW QUALITY PROTEIN: heat shock cognate 71 kDa protein-like [K03283]
125165739: heat shock 70 kDa protein 1 [K03283]
125166734: heat shock 70 kDa protein 1-like [K03283]
HSPA8 (125177264): heat shock cognate 71 kDa protein [K03283]
SNW1 (125167582): SNW domain-containing protein 1 [K06063]
125171996: peptidyl-prolyl cis-trans isomerase E-like [K09564; EC 5.2.1.8]
PPIE (125173314): peptidyl-prolyl cis-trans isomerase E isoform X1 [K09564; EC 5.2.1.8]
PPIH (125172119): peptidyl-prolyl cis-trans isomerase H [K09567; EC 5.2.1.8]
PRPF19 (125159896): pre-mRNA-processing factor 19 [K10599; EC 2.3.2.27]
SNRPB (125162730): small nuclear ribonucleoprotein-associated proteins B and B' isoform X1 [K11086]
125148399: LOW QUALITY PROTEIN: small nuclear ribonucleoprotein Sm D1-like [K11087]
SNRPD1 (125149439): small nuclear ribonucleoprotein Sm D1 isoform X1 [K11087]
SNRPD3 (125148817): small nuclear ribonucleoprotein Sm D3 [K11088]
SNRPA (125153276): U1 small nuclear ribonucleoprotein A [K11091]
125160408: LOW QUALITY PROTEIN: U2 small nuclear ribonucleoprotein A'-like [K11092]
SNRPA1 (125168755): U2 small nuclear ribonucleoprotein A' [K11092]
SNRNP70 (125153227): U1 small nuclear ribonucleoprotein 70 kDa isoform X1 [K11093]
SNRPB2 (125162784): U2 small nuclear ribonucleoprotein B'' [K11094]
125164934: U1 small nuclear ribonucleoprotein C [K11095]
SNRPC (125166648): U1 small nuclear ribonucleoprotein C [K11095]
125169628: U1 small nuclear ribonucleoprotein C-like [K11095]
125173305: U1 small nuclear ribonucleoprotein C-like [K11095]
SNRPD2 (125153231): small nuclear ribonucleoprotein Sm D2 [K11096]
SNRPE (125155143): small nuclear ribonucleoprotein E [K11097]
125158193: small nuclear ribonucleoprotein F-like [K11098]
125162766: small nuclear ribonucleoprotein F-like [K11098]
125168798: small nuclear ribonucleoprotein F [K11098]
SNRPF (125170667): small nuclear ribonucleoprotein F [K11098]
SNRPG (125162011): small nuclear ribonucleoprotein G [K11099]
125163691: small nuclear ribonucleoprotein G-like [K11099]
125169706: small nuclear ribonucleoprotein G-like [K11099]
125171153: small nuclear ribonucleoprotein G-like [K11099]
125173554: small nuclear ribonucleoprotein G-like [K11099]
SART1 (125146710): U4/U6.U5 tri-snRNP-associated protein 1 isoform X1 [K11984]
LSM2 (125166674): U6 snRNA-associated Sm-like protein LSm2 [K12621]
LSM3 (125158681): U6 snRNA-associated Sm-like protein LSm3 [K12622]
125175054: U6 snRNA-associated Sm-like protein LSm3 [K12622]
LSM4 (125157487): U6 snRNA-associated Sm-like protein LSm4 isoform X1 [K12623]
LSM5 (125148703): U6 snRNA-associated Sm-like protein LSm5 [K12624]
LSM6 (125164618): U6 snRNA-associated Sm-like protein LSm6 [K12625]
LSM7 (125160199): U6 snRNA-associated Sm-like protein LSm7 [K12626]
LSM8 (125160605): LSM8 homolog, U6 small nuclear RNA associated [K12627]
PRPF4 (125150211): U4/U6 small nuclear ribonucleoprotein Prp4 isoform X1 [K12662]
PPIL1 (125166269): peptidyl-prolyl cis-trans isomerase-like 1 [K12733; EC 5.2.1.8]
125147848: LOW QUALITY PROTEIN: heterogeneous nuclear ribonucleoprotein A1-like [K12741]
125162068: LOW QUALITY PROTEIN: heterogeneous nuclear ribonucleoprotein A1-like [K12741]
125163474: LOW QUALITY PROTEIN: heterogeneous nuclear ribonucleoprotein A3-like [K12741]
125163565: LOW QUALITY PROTEIN: heterogeneous nuclear ribonucleoprotein A1-like [K12741]
125165553: heterogeneous nuclear ribonucleoprotein A1-like [K12741]
HNRNPA1 (125169576): heterogeneous nuclear ribonucleoprotein A1 isoform X1 [K12741]
HNRNPA3 (125172691): heterogeneous nuclear ribonucleoprotein A3 isoform X1 [K12741]
125174729: LOW QUALITY PROTEIN: heterogeneous nuclear ribonucleoprotein A3-like [K12741]
125157180: LOW QUALITY PROTEIN: probable ATP-dependent RNA helicase DDX46 [K12811; EC 5.6.2.7]
DDX46 (125168952): probable ATP-dependent RNA helicase DDX46 isoform X1 [K12811; EC 5.6.2.7]
DDX39B (125165325): spliceosome RNA helicase DDX39B [K12812; EC 5.6.2.7]
125165806: LOW QUALITY PROTEIN: spliceosome RNA helicase DDX39B-like [K12812; EC 5.6.2.7]
DHX16 (125166678): pre-mRNA-splicing factor ATP-dependent RNA helicase DHX16 [K12813; EC 5.6.2.6]
DHX38 (125153251): pre-mRNA-splicing factor ATP-dependent RNA helicase PRP16 [K12815; EC 5.6.2.6]
CDC40 (125165641): pre-mRNA-processing factor 17 [K12816]
PRPF18 (125170107): pre-mRNA-splicing factor 18 isoform X1 [K12817]
DHX8 (125158626): ATP-dependent RNA helicase DHX8 [K12818; EC 5.6.2.6]
SLU7 (125171446): pre-mRNA-splicing factor SLU7 [K12819]
DHX15 (125163254): ATP-dependent RNA helicase DHX15 isoform X1 [K12820; EC 5.6.2.6]
PRPF40B (125169681): pre-mRNA-processing factor 40 homolog B isoform X1 [K12821]
PRPF40A (125171836): pre-mRNA-processing factor 40 homolog A isoform X1 [K12821]
RBM25 (125169061): RNA-binding protein 25 isoform X1 [K12822]
DDX5 (125151739): probable ATP-dependent RNA helicase DDX5 isoform X1 [K12823; EC 5.6.2.7]
TCERG1 (125161249): transcription elongation regulator 1 isoform X1 [K12824]
SF3A1 (125148731): splicing factor 3A subunit 1 [K12825]
SF3A2 (125160768): splicing factor 3A subunit 2 [K12826]
SF3A3 (125172621): splicing factor 3A subunit 3 [K12827]
SF3B1 (125172120): splicing factor 3B subunit 1 isoform X1 [K12828]
SF3B2 (125177147): splicing factor 3B subunit 2 isoform X1 [K12829]
SF3B3 (125153086): splicing factor 3B subunit 3 [K12830]
SF3B4 (125159551): splicing factor 3B subunit 4 [K12831]
SF3B5 (125166837): splicing factor 3B subunit 5 [K12832]
SF3B6 (125162469): splicing factor 3B subunit 6 [K12833]
PHF5A (125169458): PHD finger-like domain-containing protein 5A [K12834]
DDX42 (125151914): ATP-dependent RNA helicase DDX42 isoform X1 [K12835; EC 5.6.2.7]
U2AF1L4 (125153598): splicing factor U2AF 26 kDa subunit isoform X1 [K12836]
U2AF1 (125159091): splicing factor U2AF 35 kDa subunit isoform X1 [K12836]
U2AF2 (125152488): splicing factor U2AF 65 kDa subunit isoform X1 [K12837]
PUF60 (125156092): poly(U)-binding-splicing factor PUF60 isoform X1 [K12838]
SMNDC1 (125147976): survival of motor neuron-related-splicing factor 30 isoform X1 [K12839]
RBM17 (125171114): splicing factor 45 isoform X1 [K12840]
CHERP (125155865): calcium homeostasis endoplasmic reticulum protein isoform X1 [K12841]
U2SURP (125174953): U2 snRNP-associated SURP motif-containing protein isoform X1 [K12842]
PRPF3 (125159517): U4/U6 small nuclear ribonucleoprotein Prp3 isoform X1 [K12843]
PRPF31 (125153380): U4/U6 small nuclear ribonucleoprotein Prp31 [K12844]
SNU13 (125170810): NHP2-like protein 1 isoform X1 [K12845]
SNRNP27 (125162192): U4/U6.U5 small nuclear ribonucleoprotein 27 kDa protein [K12846]
USP39 (125162651): U4/U6.U5 tri-snRNP-associated protein 2 [K12847]
ZMAT2 (125176486): zinc finger matrin-type protein 2 [K12848]
PRPF38A (125172636): pre-mRNA-splicing factor 38A isoform X1 [K12849]
PRPF38B (125172610): pre-mRNA-splicing factor 38B [K12850]
EFTUD2 (125158370): 116 kDa U5 small nuclear ribonucleoprotein component [K12852]
SNRNP200 (125162519): U5 small nuclear ribonucleoprotein 200 kDa helicase [K12854; EC 5.6.2.6]
PRPF6 (125161944): pre-mRNA-processing factor 6 [K12855]
PRPF8 (125151357): pre-mRNA-processing-splicing factor 8 [K12856]
SNRNP40 (125173670): U5 small nuclear ribonucleoprotein 40 kDa protein [K12857]
DDX23 (125171048): probable ATP-dependent RNA helicase DDX23 [K12858; EC 5.6.2.7]
TXNL4A (125148774): thioredoxin-like protein 4A isoform X1 [K12859]
CDC5L (125165777): cell division cycle 5-like protein [K12860]
BCAS2 (125173504): pre-mRNA-splicing factor SPF27 [K12861]
PLRG1 (125164529): pleiotropic regulator 1 isoform X1 [K12862]
CWC15 (125146786): spliceosome-associated protein CWC15 homolog [K12863]
125176842: spliceosome-associated protein CWC15 homolog [K12863]
CTNNBL1 (125161615): beta-catenin-like protein 1 isoform X1 [K12864]
PQBP1 (125157612): polyglutamine-binding protein 1 [K12865]
WBP11 (125169619): WW domain-binding protein 11 [K12866]
XAB2 (125160347): pre-mRNA-splicing factor SYF1 isoform X1 [K12867]
125173907: pre-mRNA-splicing factor SYF2-like [K12868]
125173943: pre-mRNA-splicing factor SYF2 [K12868]
CRNKL1 (125162771): crooked neck-like protein 1 [K12869]
ISY1 (125161064): pre-mRNA-splicing factor ISY1 homolog isoform X1 [K12870]
CCDC12 (125160484): coiled-coil domain-containing protein 12 [K12871]
RBM22 (125175247): pre-mRNA-splicing factor RBM22 [K12872]
BUD31 (125154354): protein BUD31 homolog [K12873]
AQR (125167838): RNA helicase aquarius [K12874]
ACIN1 (125167557): apoptotic chromatin condensation inducer in the nucleus isoform X1 [K12875]
RBM8A (125172220): RNA-binding protein 8A isoform X1 [K12876]
125169811: protein mago nashi homolog isoform X1 [K12877]
MAGOH (125174088): protein mago nashi homolog isoform X1 [K12877]
THOC1 (125149632): THO complex subunit 1 [K12878]
THOC2 (125156898): THO complex subunit 2 isoform X1 [K12879]
THOC3 (125172594): THO complex subunit 3 isoform X1 [K12880]
ALYREF (125151632): THO complex subunit 4 [K12881]
NCBP1 (125150327): nuclear cap-binding protein subunit 1 isoform X1 [K12882]
NCBP2 (125175758): nuclear cap-binding protein subunit 2 isoform X1 [K12883]
HNRNPC (125167405): heterogeneous nuclear ribonucleoproteins C1/C2 isoform X1 [K12884]
RBMX (125157446): RNA-binding motif protein, X chromosome isoform X1 [K12885]
HNRNPK (125150248): heterogeneous nuclear ribonucleoprotein K isoform X1 [K12886]
HNRNPM (125152541): heterogeneous nuclear ribonucleoprotein M isoform X1 [K12887]
HNRNPU (125154947): heterogeneous nuclear ribonucleoprotein U isoform X1 [K12888]
PCBP1 (125162304): poly(rC)-binding protein 1 [K12889]
SRSF1 (125151538): serine/arginine-rich splicing factor 1 [K12890]
SRSF2 (125151282): serine/arginine-rich splicing factor 2 [K12891]
SRSF3 (125165893): serine/arginine-rich splicing factor 3 [K12892]
SRSF6 (125162555): serine/arginine-rich splicing factor 6 [K12893]
SRSF5 (125168973): serine/arginine-rich splicing factor 5 isoform X1 [K12893]
SRSF4 (125173477): serine/arginine-rich splicing factor 4 isoform X1 [K12893]
SRSF7 (125162408): serine/arginine-rich splicing factor 7 isoform X1 [K12896]
TRA2A (125157909): transformer-2 protein homolog alpha [K12897]
TRA2B (125174919): transformer-2 protein homolog beta isoform X1 [K12897]
SRSF10 (125172543): serine/arginine-rich splicing factor 10 isoform X1 [K12900]
EIF4A3 (125151957): eukaryotic initiation factor 4A-III [K13025; EC 5.6.2.7]
SF1 (125147099): splicing factor 1 isoform X1 [K13095]
FUS (125154177): RNA-binding protein FUS isoform X1 [K13098]
GPKOW (125157646): G-patch domain and KOW motifs-containing protein [K13101]
BUD13 (125176507): BUD13 homolog [K13106]
RBMX2 (125157796): RNA-binding motif protein, X-linked 2 [K13107]
SNIP1 (125172372): smad nuclear-interacting protein 1 [K13108]
THOC5 (125149127): THO complex subunit 5 homolog isoform X1 [K13174]
THOC6 (125154496): THO complex subunit 6 homolog isoform X1 [K13175]
THOC7 (125160852): THO complex subunit 7 homolog isoform X1 [K13176]
125147302: U1 spliceosomal RNA [K14276]
125147314: U1 spliceosomal RNA [K14276]
125147317: U1 spliceosomal RNA [K14276]
125147318: U1 spliceosomal RNA [K14276]
125147522: U1 spliceosomal RNA [K14276]
125147578: U1 spliceosomal RNA [K14276]
125147586: U1 spliceosomal RNA [K14276]
125147594: U1 spliceosomal RNA [K14276]
125148464: U1 spliceosomal RNA [K14276]
125149754: U1 spliceosomal RNA [K14276]
125149755: U1 spliceosomal RNA [K14276]
125152255: U1 spliceosomal RNA [K14276]
125152263: U1 spliceosomal RNA [K14276]
125152271: U1 spliceosomal RNA [K14276]
125152273: U1 spliceosomal RNA [K14276]
125152274: U1 spliceosomal RNA [K14276]
125153839: U1 spliceosomal RNA [K14276]
125154856: U1 spliceosomal RNA [K14276]
125154857: U1 spliceosomal RNA [K14276]
125155899: U1 spliceosomal RNA [K14276]
125155900: U1 spliceosomal RNA [K14276]
125155901: U1 spliceosomal RNA [K14276]
125158044: U1 spliceosomal RNA [K14276]
125158048: U1 spliceosomal RNA [K14276]
125158049: U1 spliceosomal RNA [K14276]
125158219: U1 spliceosomal RNA [K14276]
125159554: U1 spliceosomal RNA [K14276]
125163176: U1 spliceosomal RNA [K14276]
125165095: U1 spliceosomal RNA [K14276]
125165096: U1 spliceosomal RNA [K14276]
125166947: U1 spliceosomal RNA [K14276]
125169193: U1 spliceosomal RNA [K14276]
125169204: U1 spliceosomal RNA [K14276]
125169217: U1 spliceosomal RNA [K14276]
125169229: U1 spliceosomal RNA [K14276]
125169240: U1 spliceosomal RNA [K14276]
125169251: U1 spliceosomal RNA [K14276]
125169263: U1 spliceosomal RNA [K14276]
125169274: U1 spliceosomal RNA [K14276]
125171463: U1 spliceosomal RNA [K14276]
125171464: U1 spliceosomal RNA [K14276]
125171465: U1 spliceosomal RNA [K14276]
125171466: U1 spliceosomal RNA [K14276]
125174309: U1 spliceosomal RNA [K14276]
125174310: U1 spliceosomal RNA [K14276]
125174311: U1 spliceosomal RNA [K14276]
125174312: U1 spliceosomal RNA [K14276]
125174313: U1 spliceosomal RNA [K14276]
125174314: U1 spliceosomal RNA [K14276]
125174316: U1 spliceosomal RNA [K14276]
125174317: U1 spliceosomal RNA [K14276]
125174318: U1 spliceosomal RNA [K14276]
125175878: U1 spliceosomal RNA [K14276]
125175889: U1 spliceosomal RNA [K14276]
125175901: U1 spliceosomal RNA [K14276]
125175906: U1 spliceosomal RNA [K14276]
125147319: U2 spliceosomal RNA [K14277]
125147320: U2 spliceosomal RNA [K14277]
125147614: U2 spliceosomal RNA [K14277]
125147621: U2 spliceosomal RNA [K14277]
125147643: U2 spliceosomal RNA [K14277]
125147651: U2 spliceosomal RNA [K14277]
125148471: U2 spliceosomal RNA [K14277]
125149758: U2 spliceosomal RNA [K14277]
125149759: U2 spliceosomal RNA [K14277]
125149760: U2 spliceosomal RNA [K14277]
125149766: U2 spliceosomal RNA [K14277]
125152275: U2 spliceosomal RNA [K14277]
125153842: U2 spliceosomal RNA [K14277]
125154859: U2 spliceosomal RNA [K14277]
125155902: U2 spliceosomal RNA [K14277]
125156797: U2 spliceosomal RNA [K14277]
125158055: U2 spliceosomal RNA [K14277]
125158058: U2 spliceosomal RNA [K14277]
125158731: U2 spliceosomal RNA [K14277]
125158741: U2 spliceosomal RNA [K14277]
125158742: U2 spliceosomal RNA [K14277]
125159555: U2 spliceosomal RNA [K14277]
125159556: U2 spliceosomal RNA [K14277]
125159761: U2 spliceosomal RNA [K14277]
125161417: U2 spliceosomal RNA [K14277]
125161418: U2 spliceosomal RNA [K14277]
125163177: U2 spliceosomal RNA [K14277]
125163182: U2 spliceosomal RNA [K14277]
125163183: U2 spliceosomal RNA [K14277]
125163184: U2 spliceosomal RNA [K14277]
125163185: U2 spliceosomal RNA [K14277]
125163186: U2 spliceosomal RNA [K14277]
125165098: U2 spliceosomal RNA [K14277]
125165099: U2 spliceosomal RNA [K14277]
125165102: U2 spliceosomal RNA [K14277]
125169286: U2 spliceosomal RNA [K14277]
125169297: U2 spliceosomal RNA [K14277]
125169308: U2 spliceosomal RNA [K14277]
125169366: U2 spliceosomal RNA [K14277]
125171468: U2 spliceosomal RNA [K14277]
125171469: U2 spliceosomal RNA [K14277]
125171471: U2 spliceosomal RNA [K14277]
125174320: U2 spliceosomal RNA [K14277]
125174322: U2 spliceosomal RNA [K14277]
125174323: U2 spliceosomal RNA [K14277]
125174326: U2 spliceosomal RNA [K14277]
125174330: U2 spliceosomal RNA [K14277]
125175908: U2 spliceosomal RNA [K14277]
125175921: U2 spliceosomal RNA [K14277]
125146852: U4 spliceosomal RNA [K14278]
125146857: U4 spliceosomal RNA [K14278]
125146862: U4 spliceosomal RNA [K14278]
125147336: U4 spliceosomal RNA [K14278]
125147339: U4 spliceosomal RNA [K14278]
125149768: U4 spliceosomal RNA [K14278]
125149769: U4 spliceosomal RNA [K14278]
125149772: U4 spliceosomal RNA [K14278]
125149775: U4 spliceosomal RNA [K14278]
125151067: U4 spliceosomal RNA [K14278]
125151068: U4 spliceosomal RNA [K14278]
125151070: U4 spliceosomal RNA [K14278]
125151072: U4 spliceosomal RNA [K14278]
125152284: U4 spliceosomal RNA [K14278]
125152285: U4 spliceosomal RNA [K14278]
125155911: U4 spliceosomal RNA [K14278]
125156800: U4 spliceosomal RNA [K14278]
125158068: U4 spliceosomal RNA [K14278]
125158070: U4 spliceosomal RNA [K14278]
125163198: U4 spliceosomal RNA [K14278]
125163199: U4 spliceosomal RNA [K14278]
125164972: U4 spliceosomal RNA [K14278]
125165121: U4 spliceosomal RNA [K14278]
125165124: U4 spliceosomal RNA [K14278]
125166963: U4 spliceosomal RNA [K14278]
125169120: U4 spliceosomal RNA [K14278]
125169381: U4 spliceosomal RNA [K14278]
125169388: U4 spliceosomal RNA [K14278]
125174117: U4 spliceosomal RNA [K14278]
125174118: U4 spliceosomal RNA [K14278]
125175931: U4 spliceosomal RNA [K14278]
125175933: U4 spliceosomal RNA [K14278]
125175939: U4 spliceosomal RNA [K14278]
125148481: U5 spliceosomal RNA [K14279]
125149776: U5 spliceosomal RNA [K14279]
125151075: U5 spliceosomal RNA [K14279]
125153850: U5 spliceosomal RNA [K14279]
125155912: U5 spliceosomal RNA [K14279]
125156805: U5 spliceosomal RNA [K14279]
125158071: U5 spliceosomal RNA [K14279]
125161437: U5 spliceosomal RNA [K14279]
125164973: U5 spliceosomal RNA [K14279]
125164974: U5 spliceosomal RNA [K14279]
125164975: U5 spliceosomal RNA [K14279]
125169124: U5 spliceosomal RNA [K14279]
125169125: U5 spliceosomal RNA [K14279]
125169127: U5 spliceosomal RNA [K14279]
125174128: U5 spliceosomal RNA [K14279]
125174129: U5 spliceosomal RNA [K14279]
125174130: U5 spliceosomal RNA [K14279]
125146893: U6 spliceosomal RNA [K14280]
125146898: U6 spliceosomal RNA [K14280]
125146902: U6 spliceosomal RNA [K14280]
125146908: U6 spliceosomal RNA [K14280]
125146914: U6 spliceosomal RNA [K14280]
125146921: U6 spliceosomal RNA [K14280]
125146925: U6 spliceosomal RNA [K14280]
125146930: U6 spliceosomal RNA [K14280]
125146936: U6 spliceosomal RNA [K14280]
125146942: U6 spliceosomal RNA [K14280]
125146947: U6 spliceosomal RNA [K14280]
125146954: U6 spliceosomal RNA [K14280]
125146957: U6 spliceosomal RNA [K14280]
125146962: U6 spliceosomal RNA [K14280]
125146967: U6 spliceosomal RNA [K14280]
125146974: U6 spliceosomal RNA [K14280]
125146979: U6 spliceosomal RNA [K14280]
125146982: U6 spliceosomal RNA [K14280]
125146987: U6 spliceosomal RNA [K14280]
125146990: U6 spliceosomal RNA [K14280]
125146996: U6 spliceosomal RNA [K14280]
125146998: U6 spliceosomal RNA [K14280]
125147005: U6 spliceosomal RNA [K14280]
125147017: U6 spliceosomal RNA [K14280]
125147023: U6 spliceosomal RNA [K14280]
125147029: U6 spliceosomal RNA [K14280]
125147034: U6 spliceosomal RNA [K14280]
125147037: U6 spliceosomal RNA [K14280]
125147043: U6 spliceosomal RNA [K14280]
125147051: U6 spliceosomal RNA [K14280]
125147057: U6 spliceosomal RNA [K14280]
125147060: U6 spliceosomal RNA [K14280]
125147062: U6 spliceosomal RNA [K14280]
125147069: U6 spliceosomal RNA [K14280]
125147074: U6 spliceosomal RNA [K14280]
125147080: U6 spliceosomal RNA [K14280]
125147085: U6 spliceosomal RNA [K14280]
125147089: U6 spliceosomal RNA [K14280]
125147093: U6 spliceosomal RNA [K14280]
125147100: U6 spliceosomal RNA [K14280]
125147102: U6 spliceosomal RNA [K14280]
125147106: U6 spliceosomal RNA [K14280]
125147107: U6 spliceosomal RNA [K14280]
125147111: U6 spliceosomal RNA [K14280]
125147118: U6 spliceosomal RNA [K14280]
125147122: U6 spliceosomal RNA [K14280]
125147123: U6 spliceosomal RNA [K14280]
125147126: U6 spliceosomal RNA [K14280]
125147132: U6 spliceosomal RNA [K14280]
125147136: U6 spliceosomal RNA [K14280]
125147142: U6 spliceosomal RNA [K14280]
125147144: U6 spliceosomal RNA [K14280]
125147151: U6 spliceosomal RNA [K14280]
125147154: U6 spliceosomal RNA [K14280]
125147160: U6 spliceosomal RNA [K14280]
125147163: U6 spliceosomal RNA [K14280]
125147168: U6 spliceosomal RNA [K14280]
125147173: U6 spliceosomal RNA [K14280]
125147175: U6 spliceosomal RNA [K14280]
125147180: U6 spliceosomal RNA [K14280]
125147187: U6 spliceosomal RNA [K14280]
125147195: U6 spliceosomal RNA [K14280]
125147199: U6 spliceosomal RNA [K14280]
125147202: U6 spliceosomal RNA [K14280]
125147208: U6 spliceosomal RNA [K14280]
125147212: U6 spliceosomal RNA [K14280]
125147218: U6 spliceosomal RNA [K14280]
125147220: U6 spliceosomal RNA [K14280]
125147221: U6 spliceosomal RNA [K14280]
125147222: U6 spliceosomal RNA [K14280]
125147223: U6 spliceosomal RNA [K14280]
125147224: U6 spliceosomal RNA [K14280]
125147225: U6 spliceosomal RNA [K14280]
125147228: U6 spliceosomal RNA [K14280]
125147229: U6 spliceosomal RNA [K14280]
125147230: U6 spliceosomal RNA [K14280]
125147231: U6 spliceosomal RNA [K14280]
125147232: U6 spliceosomal RNA [K14280]
125147233: U6 spliceosomal RNA [K14280]
125147235: U6 spliceosomal RNA [K14280]
125147236: U6 spliceosomal RNA [K14280]
125147239: U6 spliceosomal RNA [K14280]
125147240: U6 spliceosomal RNA [K14280]
125147241: U6 spliceosomal RNA [K14280]
125147242: U6 spliceosomal RNA [K14280]
125147243: U6 spliceosomal RNA [K14280]
125147244: U6 spliceosomal RNA [K14280]
125147245: U6 spliceosomal RNA [K14280]
125147247: U6 spliceosomal RNA [K14280]
125147248: U6 spliceosomal RNA [K14280]
125147249: U6 spliceosomal RNA [K14280]
125147251: U6 spliceosomal RNA [K14280]
125147252: U6 spliceosomal RNA [K14280]
125147254: U6 spliceosomal RNA [K14280]
125147256: U6 spliceosomal RNA [K14280]
125147257: U6 spliceosomal RNA [K14280]
125147259: U6 spliceosomal RNA [K14280]
125147260: U6 spliceosomal RNA [K14280]
125147261: U6 spliceosomal RNA [K14280]
125147262: U6 spliceosomal RNA [K14280]
125147264: U6 spliceosomal RNA [K14280]
125147266: U6 spliceosomal RNA [K14280]
125147271: U6 spliceosomal RNA [K14280]
125147282: U6 spliceosomal RNA [K14280]
125147293: U6 spliceosomal RNA [K14280]
125147304: U6 spliceosomal RNA [K14280]
125147315: U6 spliceosomal RNA [K14280]
125147326: U6 spliceosomal RNA [K14280]
125147337: U6 spliceosomal RNA [K14280]
125147345: U6 spliceosomal RNA [K14280]
125147346: U6 spliceosomal RNA [K14280]
125147347: U6 spliceosomal RNA [K14280]
125147348: U6 spliceosomal RNA [K14280]
125147349: U6 spliceosomal RNA [K14280]
125147350: U6 spliceosomal RNA [K14280]
125147351: U6 spliceosomal RNA [K14280]
125147352: U6 spliceosomal RNA [K14280]
125147353: U6 spliceosomal RNA [K14280]
125147354: U6 spliceosomal RNA [K14280]
125147355: U6 spliceosomal RNA [K14280]
125147370: U6 spliceosomal RNA [K14280]
125147381: U6 spliceosomal RNA [K14280]
125147392: U6 spliceosomal RNA [K14280]
125147404: U6 spliceosomal RNA [K14280]
125147407: U6 spliceosomal RNA [K14280]
125147409: U6 spliceosomal RNA [K14280]
125147414: U6 spliceosomal RNA [K14280]
125147419: U6 spliceosomal RNA [K14280]
125147420: U6 spliceosomal RNA [K14280]
125147424: U6 spliceosomal RNA [K14280]
125148482: U6 spliceosomal RNA [K14280]
125148483: U6 spliceosomal RNA [K14280]
125148484: U6 spliceosomal RNA [K14280]
125148485: U6 spliceosomal RNA [K14280]
125148486: U6 spliceosomal RNA [K14280]
125148487: U6 spliceosomal RNA [K14280]
125148488: U6 spliceosomal RNA [K14280]
125148489: U6 spliceosomal RNA [K14280]
125148490: U6 spliceosomal RNA [K14280]
125148493: U6 spliceosomal RNA [K14280]
125148494: U6 spliceosomal RNA [K14280]
125148495: U6 spliceosomal RNA [K14280]
125148496: U6 spliceosomal RNA [K14280]
125148497: U6 spliceosomal RNA [K14280]
125148498: U6 spliceosomal RNA [K14280]
125148499: U6 spliceosomal RNA [K14280]
125148500: U6 spliceosomal RNA [K14280]
125148501: U6 spliceosomal RNA [K14280]
125148502: U6 spliceosomal RNA [K14280]
125148504: U6 spliceosomal RNA [K14280]
125148505: U6 spliceosomal RNA [K14280]
125148506: U6 spliceosomal RNA [K14280]
125148508: U6 spliceosomal RNA [K14280]
125148509: U6 spliceosomal RNA [K14280]
125148510: U6 spliceosomal RNA [K14280]
125148511: U6 spliceosomal RNA [K14280]
125148512: U6 spliceosomal RNA [K14280]
125148513: U6 spliceosomal RNA [K14280]
125148514: U6 spliceosomal RNA [K14280]
125148516: U6 spliceosomal RNA [K14280]
125148517: U6 spliceosomal RNA [K14280]
125148518: U6 spliceosomal RNA [K14280]
125148519: U6 spliceosomal RNA [K14280]
125148521: U6 spliceosomal RNA [K14280]
125148522: U6 spliceosomal RNA [K14280]
125148524: U6 spliceosomal RNA [K14280]
125148525: U6 spliceosomal RNA [K14280]
125148526: U6 spliceosomal RNA [K14280]
125149714: U6 spliceosomal RNA [K14280]
125149715: U6 spliceosomal RNA [K14280]
125149716: U6 spliceosomal RNA [K14280]
125149717: U6 spliceosomal RNA [K14280]
125149718: U6 spliceosomal RNA [K14280]
125149719: U6 spliceosomal RNA [K14280]
125149721: U6 spliceosomal RNA [K14280]
125149722: U6 spliceosomal RNA [K14280]
125149723: U6 spliceosomal RNA [K14280]
125149729: U6 spliceosomal RNA [K14280]
125149730: U6 spliceosomal RNA [K14280]
125149731: U6 spliceosomal RNA [K14280]
125149777: U6 spliceosomal RNA [K14280]
125149778: U6 spliceosomal RNA [K14280]
125149779: U6 spliceosomal RNA [K14280]
125149780: U6 spliceosomal RNA [K14280]
125149781: U6 spliceosomal RNA [K14280]
125149782: U6 spliceosomal RNA [K14280]
125149783: U6 spliceosomal RNA [K14280]
125149784: U6 spliceosomal RNA [K14280]
125149785: U6 spliceosomal RNA [K14280]
125149786: U6 spliceosomal RNA [K14280]
125149787: U6 spliceosomal RNA [K14280]
125149788: U6 spliceosomal RNA [K14280]
125149789: U6 spliceosomal RNA [K14280]
125149791: U6 spliceosomal RNA [K14280]
125149793: U6 spliceosomal RNA [K14280]
125151011: U6 spliceosomal RNA [K14280]
125151013: U6 spliceosomal RNA [K14280]
125151014: U6 spliceosomal RNA [K14280]
125151015: U6 spliceosomal RNA [K14280]
125151016: U6 spliceosomal RNA [K14280]
125151017: U6 spliceosomal RNA [K14280]
125151018: U6 spliceosomal RNA [K14280]
125151019: U6 spliceosomal RNA [K14280]
125151020: U6 spliceosomal RNA [K14280]
125151021: U6 spliceosomal RNA [K14280]
125151024: U6 spliceosomal RNA [K14280]
125151025: U6 spliceosomal RNA [K14280]
125151026: U6 spliceosomal RNA [K14280]
125151027: U6 spliceosomal RNA [K14280]
125151028: U6 spliceosomal RNA [K14280]
125151030: U6 spliceosomal RNA [K14280]
125151031: U6 spliceosomal RNA [K14280]
125151032: U6 spliceosomal RNA [K14280]
125151033: U6 spliceosomal RNA [K14280]
125151034: U6 spliceosomal RNA [K14280]
125151036: U6 spliceosomal RNA [K14280]
125151076: U6 spliceosomal RNA [K14280]
125151077: U6 spliceosomal RNA [K14280]
125151078: U6 spliceosomal RNA [K14280]
125151079: U6 spliceosomal RNA [K14280]
125151080: U6 spliceosomal RNA [K14280]
125151081: U6 spliceosomal RNA [K14280]
125151082: U6 spliceosomal RNA [K14280]
125151083: U6 spliceosomal RNA [K14280]
125151084: U6 spliceosomal RNA [K14280]
125151085: U6 spliceosomal RNA [K14280]
125151086: U6 spliceosomal RNA [K14280]
125151087: U6 spliceosomal RNA [K14280]
125151088: U6 spliceosomal RNA [K14280]
125151089: U6 spliceosomal RNA [K14280]
125151090: U6 spliceosomal RNA [K14280]
125151091: U6 spliceosomal RNA [K14280]
125151092: U6 spliceosomal RNA [K14280]
125151094: U6 spliceosomal RNA [K14280]
125151095: U6 spliceosomal RNA [K14280]
125151096: U6 spliceosomal RNA [K14280]
125151097: U6 spliceosomal RNA [K14280]
125151098: U6 spliceosomal RNA [K14280]
125152228: U6 spliceosomal RNA [K14280]
125152287: U6 spliceosomal RNA [K14280]
125152288: U6 spliceosomal RNA [K14280]
125152289: U6 spliceosomal RNA [K14280]
125152290: U6 spliceosomal RNA [K14280]
125152291: U6 spliceosomal RNA [K14280]
125152292: U6 spliceosomal RNA [K14280]
125152293: U6 spliceosomal RNA [K14280]
125152294: U6 spliceosomal RNA [K14280]
125152295: U6 spliceosomal RNA [K14280]
125152296: U6 spliceosomal RNA [K14280]
125152297: U6 spliceosomal RNA [K14280]
125152300: U6 spliceosomal RNA [K14280]
125152301: U6 spliceosomal RNA [K14280]
125152302: U6 spliceosomal RNA [K14280]
125152303: U6 spliceosomal RNA [K14280]
125152304: U6 spliceosomal RNA [K14280]
125152305: U6 spliceosomal RNA [K14280]
125152306: U6 spliceosomal RNA [K14280]
125152307: U6 spliceosomal RNA [K14280]
125152309: U6 spliceosomal RNA [K14280]

This pathway is Spliceosome - Prionailurus viverrinus (fishing cat).
KEGG pathway pviv03040
Class: Genetic Information Processing > Transcription
